Organism: Sulfurovum riftiae. Proteins placed by automatic annotation (unreviewed entries).

Member: UDP-glucose 4-epimerase (EC 5.1.3.2). Genes: AS592_05815 (A0A151CFL3)
  UDP-alpha-D-glucose = UDP-alpha-D-galactose [RHEA:22168]

Pathway: galactose metabolism (carbohydrate metabolism) in Sulfurovum riftiae.
